Organism: Rattus norvegicus (translated from human by orthology)
Evidence: text mining, prediction, high-throughput screens or automatic expansion of pathway diagrams; not curated as such by hand

Text-mined or predicted regulation:
- Transcription factors without a cited paper, each regulates transcription of [this gene product]: A0A8I5ZMQ8, E2f4, Egr1, Ets1, Fos, Hnf4a, Tfap2c [PAZAR, DoRothEA confidence D]; Bach2, Kmt2a [ReMap, DoRothEA confidence D]

Target: Abhd3
Identifier: D4A3D4